N(7)-methylguanine-tRNA biosynthesis in Streptomyces dysideae

Class: tRNA modification. Proteins placed by automatic annotation (unreviewed entries).

Member: tRNA (guanine(46)-N(7))-methyltransferase (EC 2.1.1.33). Genes: trmB (AQJ91_18725, A0A101UZN3)
  guanosine(46) in tRNA + S-adenosyl-L-methionine = N(7)-methylguanosine(46) in tRNA + S-adenosyl-L-homocysteine [RHEA:42708]
